A KEGG organism pathway
Organism: Pontimonas salivibrio (Prokaryotes > Bacteria > Actinomycetota > Pontimonas)
Genes are placed on KEGG's reference pathway by orthology. The organism may not use every step.
Only part of this genome's gene assignments is listed here.

[Reaction sequence 1 (genes listed for only part of it)]
(1) Glycine + Lipoylprotein => [Protein]-S8-aminomethyldihydrolipoyllysine + CO2. Reaction R03425.
(2) [Protein]-S8-aminomethyldihydrolipoyllysine + Tetrahydrofolate <=> Dihydrolipoylprotein + 5,10-Methylenetetrahydrofolate + Ammonia (R04125, EC 2.1.2.10). Catalysed by glycine cleavage system T protein (aminomethyltransferase): C3B54_11549.
(3) Dihydrolipoylprotein <=> Lipoylprotein. Dihydrolipoylprotein + NAD+ <=> Lipoylprotein + NADH + H+ (R03815, EC 1.8.1.4). Catalysed by dihydrolipoyl dehydrogenase: C3B54_11923.
(4) From the substrate of step 2: Glycine + Tetrahydrofolate => Ammonia + 5,10-Methylenetetrahydrofolate. Glycine + Tetrahydrofolate + NAD+ <=> 5,10-Methylenetetrahydrofolate + Ammonia + CO2 + NADH + H+ (R01221, EC 1.4.1.27). Catalysed by dihydrolipoyl dehydrogenase: C3B54_11923; glycine cleavage system T protein (aminomethyltransferase): C3B54_11549.

[Further reactions]
- Enzyme N6-(dihydrolipoyl)lysine <=> Enzyme N6-(lipoyl)lysine. Enzyme N6-(dihydrolipoyl)lysine + NAD+ <=> Enzyme N6-(lipoyl)lysine + NADH + H+ (R07618, EC 1.8.1.4). Catalysed by dihydrolipoyl dehydrogenase: C3B54_11923.
- Links Enzyme N6-(dihydrolipoyl)lysine + 2-Methylpropanoyl-CoA and [Dihydrolipoyllysine-residue (2-methylpropanoyl)transferase] S-(2-methylpropanoyl)dihydrolipoyllysine. 2-Methylpropanoyl-CoA + Enzyme N6-(dihydrolipoyl)lysine <=> CoA + [Dihydrolipoyllysine-residue (2-methylpropanoyl)transferase] S-(2-methylpropanoyl)dihydrolipoyllysine (R02662, EC 2.3.1.168). Catalysed by 2-oxoisovalerate dehydrogenase E2 component (dihydrolipoyl transacylase): C3B54_11175.
- Links Enzyme N6-(dihydrolipoyl)lysine + (S)-2-Methylbutanoyl-CoA and [Dihydrolipoyllysine-residue (2-methylpropanoyl)transferase] S-(2-methylbutanoyl)dihydrolipoyllysine. (S)-2-Methylbutanoyl-CoA + Enzyme N6-(dihydrolipoyl)lysine <=> CoA + [Dihydrolipoyllysine-residue (2-methylpropanoyl)transferase] S-(2-methylbutanoyl)dihydrolipoyllysine (R03174, EC 2.3.1.168). Catalysed by 2-oxoisovalerate dehydrogenase E2 component (dihydrolipoyl transacylase): C3B54_11175.
- Links Enzyme N6-(dihydrolipoyl)lysine + 3-Methylbutanoyl-CoA and [Dihydrolipoyllysine-residue (2-methylpropanoyl)transferase] S-(3-methylbutanoyl)dihydrolipoyllysine. 3-Methylbutanoyl-CoA + Enzyme N6-(dihydrolipoyl)lysine <=> CoA + [Dihydrolipoyllysine-residue (2-methylpropanoyl)transferase] S-(3-methylbutanoyl)dihydrolipoyllysine (R04097, EC 2.3.1.168). Catalysed by 2-oxoisovalerate dehydrogenase E2 component (dihydrolipoyl transacylase): C3B54_11175.
- Links Thiamin diphosphate + 3-Methyl-2-oxobutanoic acid and 2-Methyl-1-hydroxypropyl-ThPP. 3-Methyl-2-oxobutanoic acid + Thiamin diphosphate <=> 2-Methyl-1-hydroxypropyl-ThPP + CO2 (R07599, EC 1.2.4.4). Catalysed by 2-oxoisovalerate dehydrogenase E1 component subunit beta: C3B54_11174; 2-oxoisovalerate dehydrogenase E1 component: C3B54_111498.
- Links 2-Methyl-1-hydroxypropyl-ThPP + Enzyme N6-(lipoyl)lysine and Thiamin diphosphate + [Dihydrolipoyllysine-residue (2-methylpropanoyl)transferase] S-(2-methylpropanoyl)dihydrolipoyllysine. 2-Methyl-1-hydroxypropyl-ThPP + Enzyme N6-(lipoyl)lysine <=> [Dihydrolipoyllysine-residue (2-methylpropanoyl)transferase] S-(2-methylpropanoyl)dihydrolipoyllysine + Thiamin diphosphate (R07600, EC 1.2.4.4). Catalysed by 2-oxoisovalerate dehydrogenase E1 component subunit beta: C3B54_11174; 2-oxoisovalerate dehydrogenase E1 component: C3B54_111498.
- Links Thiamin diphosphate + 4-Methyl-2-oxopentanoate and 3-Methyl-1-hydroxybutyl-ThPP. 4-Methyl-2-oxopentanoate + Thiamin diphosphate <=> 3-Methyl-1-hydroxybutyl-ThPP + CO2 (R07601, EC 1.2.4.4). Catalysed by 2-oxoisovalerate dehydrogenase E1 component subunit beta: C3B54_11174; 2-oxoisovalerate dehydrogenase E1 component: C3B54_111498.
- Links 3-Methyl-1-hydroxybutyl-ThPP + Enzyme N6-(lipoyl)lysine and Thiamin diphosphate + [Dihydrolipoyllysine-residue (2-methylpropanoyl)transferase] S-(3-methylbutanoyl)dihydrolipoyllysine. 3-Methyl-1-hydroxybutyl-ThPP + Enzyme N6-(lipoyl)lysine <=> [Dihydrolipoyllysine-residue (2-methylpropanoyl)transferase] S-(3-methylbutanoyl)dihydrolipoyllysine + Thiamin diphosphate (R07602, EC 1.2.4.4). Catalysed by 2-oxoisovalerate dehydrogenase E1 component subunit beta: C3B54_11174; 2-oxoisovalerate dehydrogenase E1 component: C3B54_111498.
- Links Thiamin diphosphate + (S)-3-Methyl-2-oxopentanoic acid and 2-Methyl-1-hydroxybutyl-ThPP. (S)-3-Methyl-2-oxopentanoic acid + Thiamin diphosphate <=> 2-Methyl-1-hydroxybutyl-ThPP + CO2 (R07603, EC 1.2.4.4). Catalysed by 2-oxoisovalerate dehydrogenase E1 component subunit beta: C3B54_11174; 2-oxoisovalerate dehydrogenase E1 component: C3B54_111498.
- Links 2-Methyl-1-hydroxybutyl-ThPP + Enzyme N6-(lipoyl)lysine and Thiamin diphosphate + [Dihydrolipoyllysine-residue (2-methylpropanoyl)transferase] S-(2-methylbutanoyl)dihydrolipoyllysine. 2-Methyl-1-hydroxybutyl-ThPP + Enzyme N6-(lipoyl)lysine <=> [Dihydrolipoyllysine-residue (2-methylpropanoyl)transferase] S-(2-methylbutanoyl)dihydrolipoyllysine + Thiamin diphosphate (R07604, EC 1.2.4.4). Catalysed by 2-oxoisovalerate dehydrogenase E1 component subunit beta: C3B54_11174; 2-oxoisovalerate dehydrogenase E1 component: C3B54_111498.
- (R)-Lipoate => Lipoyl-AMP. ATP + (R)-Lipoate <=> Diphosphate + Lipoyl-AMP (R07770, EC 6.3.1.20). Catalysed by lipoate---protein ligase: C3B54_11225.
- Octanoic acid => [Lipoyl-carrier protein E2]-N6-octanoyl-L-lysine. ATP + Octanoic acid + Lipoyl-carrier protein E2 <=> [Lipoyl-carrier protein E2]-N6-octanoyl-L-lysine + AMP + Diphosphate (R12429, EC 6.3.1.20). Catalysed by lipoate---protein ligase: C3B54_11225.
- (R)-Lipoate => Lipoylprotein. ATP + (R)-Lipoate + Glycine cleavage system H <=> Lipoylprotein + AMP + Diphosphate (R12433, EC 6.3.1.20). Catalysed by lipoate---protein ligase: C3B54_11225.
- Dihydrolipoate => Dihydrolipoyl-AMP. ATP + Dihydrolipoate <=> Dihydrolipoyl-AMP + Diphosphate (R12434). Catalysed by lipoate---protein ligase: C3B54_11225.
- (R)-Lipoate => Enzyme N6-(lipoyl)lysine. ATP + (R)-Lipoate + Lipoyl-carrier protein E2 <=> Enzyme N6-(lipoyl)lysine + AMP + Diphosphate (R12449, EC 6.3.1.20). Catalysed by lipoate---protein ligase: C3B54_11225.

This pathway is Lipoic acid metabolism - Pontimonas salivibrio.
KEGG pathway psai00785
Class: Metabolism > Metabolism of cofactors and vitamins
